Gut microbiome atlas model msp_1656: Phenylalanine, tyrosine and tryptophan biosynthesis
Organism: unclassified Lachnospiraceae (metagenomic species pangenome msp_1656)
13 reactions.
The model file names no subsystems; reactions are grouped by the subsystem or pathway that their identifiers have in BiGG, VMH, KEGG or MetaCyc, so a group may be only a fragment of its pathway.

- H+ + Pretyrosine => H2O + CO2 + L-Phenylalanine in the cytosol. L-Arogenate hydro-lyase (decarboxylating) (EC 4.2.1.51, 4.2.1.91), no gene assigned.
- H2O + Phosphoenolpyruvate + D-Erythrose4-phosphate => Phosphate + H+ + DAHP in the cytosol. Phosphoenolpyruvate:D-erythrose-4-phosphate (EC 2.5.1.54, 4.1.2.15), no gene assigned.
- DAHP => Phosphate + H+ + 5-Dehydroquinate in the cytosol. 2-Dehydro-3-deoxy-D-arabino-heptonate 7-phosphate phosphate-lyase (EC 4.2.3.4, 4.6.1.3), no gene assigned.
- 5-Dehydroquinate => H2O + 3-Dehydroshikimate in the cytosol. 3-Dehydroquinate hydro-lyase (EC 4.2.1.10), no gene assigned.
- NADP + Shikimate <=> NADPH + H+ + 3-Dehydroshikimate in the cytosol. Shikimate:NADP+ 5-oxidoreductase (EC 1.1.1.25, 1.1.1.282), no gene assigned.
- ATP + Shikimate => ADP + 3-phosphoshikimate in the cytosol. ATP:shikimate 3-phosphotransferase (EC 2.7.1.71), no gene assigned.
- Phosphoenolpyruvate + 3-phosphoshikimate <=> Phosphate + H+ + 5-O--1-Carboxyvinyl-3-phosphoshikimate in the cytosol. Phosphoenolpyruvate:3-phosphoshikimate (EC 2.5.1.19), no gene assigned.
- 5-O--1-Carboxyvinyl-3-phosphoshikimate => Phosphate + H+ + Chorismate in the cytosol. 5-O-(1-Carboxyvinyl)-3-phosphoshikimate phosphate-lyase (EC 4.2.3.5), no gene assigned.
- NH3 + Chorismate => H2O + Pyruvate + H+ + Anthranilate in the cytosol. Chorismate pyruvate-lyase (amino-accepting) (EC 4.1.3.27), no gene assigned.
- L-Glutamine + Chorismate => Pyruvate + L-Glutamate + H+ + Anthranilate in the cytosol. Chorismate pyruvate-lyase (amino-accepting) (EC 4.1.3.27), no gene assigned.
- Chorismate => Prephenate in the cytosol. Chorismate pyruvatemutase (EC 5.4.99.5), no gene assigned.
- H+ + Prephenate => H2O + CO2 + Phenylpyruvate in the cytosol. Prephenate hydro-lyase (decarboxylating) (EC 4.2.1.51, 4.2.1.91), no gene assigned.
- NAD + Prephenate => NADH + CO2 + p-hydroxyphenylpyruvate in the cytosol. Prephenate:NAD+ oxidoreductase(decarboxylating) (EC 1.3.1.12, 1.3.1.43, 1.3.1.52), no gene assigned.